Organism: Cardamine hirsuta
Source: MapMan bin assignment (PLAZA 5.0)

Genes assigned to this bin (13):
CARHR229740, CARHR078770, CARHR185160, CARHR174870, CARHR213080, CARHR276040, CARHR264390, CARHR141120, CARHR171620, CARHR248250, CARHR224690, CARHR130850, CARHR232740

MapMan bin: RNA biosynthesis > transcriptional regulation > AHL transcription factor superfamily > clade-B transcription factor (AHL)
Identifier: 15.5.8.2
Parent bin: RNA biosynthesis > transcriptional regulation > AHL transcription factor superfamily
